Cell division > cytokinesis > preprophase microtubule organization > TON1-TRM-PP2A (TTP) preprophase band formation complex > PP2A-phosphatase subcomplex > regulatory component TON2/FASS
Cucumis sativus, MapMan bin assignment (MapMan store resource 536)

Identifier: 13.4.1.2.3.3
Parent bin: Cell division > cytokinesis > preprophase microtubule organization > TON1-TRM-PP2A (TTP) preprophase band formation complex > PP2A-phosphatase subcomplex

Genes assigned to this bin (1):
- csav3_3g014300
